Lipopolysaccharide biosynthesis in Proteus vulgaris NCTC13145
Subsystem of AGORA2 Proteus vulgaris NCTC13145, a genome-scale metabolic model of Proteus vulgaris NCTC13145, version 2.01. It holds 30 reactions and 20 genes.
Reactions are grouped by the subsystem they have in other AGORA2 strains.

1. 3-deoxy-D-manno-octulosonic-acid 8-phosphate synthease, reversible (KDOPSr), EC 2.5.1.55
   D-Arabinose 5-phosphate + H2O + Phosphoenolpyruvate ⇌ 3-Deoxy-D-manno-octulosonate 8-phosphate + phosphate  (cytoplasm)
   Genes: Proteus_vulgaris_NCTC13145__.RAST.CDS.3611
   MetaNetX MNXR3176

2. 3-deoxy-manno-octulosonate-8-phosphatase (KDOPP), EC 3.1.3.45
   H2O + 3-Deoxy-D-manno-octulosonate 8-phosphate → 3-Deoxy-D-manno-2-octulosonate + phosphate  (cytoplasm)
   Genes: Proteus_vulgaris_NCTC13145__.RAST.CDS.2350
   MetaNetX MNXR3175

3. 3-deoxy-manno-octulosonate cytidylyltransferase (KDOCT2), EC 2.7.7.38
   CTP + 3-Deoxy-D-manno-2-octulosonate → CMP-3-deoxy-D-manno-octulosonate + Diphosphate  (cytoplasm)
   Genes: Proteus_vulgaris_NCTC13145__.RAST.CDS.327
   MetaNetX MNXR69298

4. 3-deoxy-D-manno-octulosonic acid transferase (CDOSKT), EC 2.4.99.13
   CMP-3-deoxy-D-manno-octulosonate + KDO-lipid IV(A) ⇌ CMP + H+ + KDO(2)-lipid IV(A)  (cytoplasm)
   Genes: Proteus_vulgaris_NCTC13145__.RAST.CDS.1791
   MetaNetX MNXR3620

5. Endotoxin Synthesis (lauroyl transferase) (EDTXS1), EC 2.3.1.-
   Dodecanoyl-ACP (n-C12:0ACP) + KDO(2)-lipid IV(A) → acyl carrier protein + KDO(2)-lipid IV(A) with laurate  (cytoplasm)
   Genes: Proteus_vulgaris_NCTC13145__.RAST.CDS.265 or Proteus_vulgaris_NCTC13145__.RAST.CDS.3650 or Proteus_vulgaris_NCTC13145__.RAST.CDS.3175
   MetaNetX MNXR37169

6. Endotoxin Synthesis (myristoyl transferase) (EDTXS2), EC 2.3.1.-
   KDO(2)-lipid IV(A) with laurate + Myristoyl-ACP (n-C14:0ACP) → acyl carrier protein + KDO(2)-lipid (A)  (cytoplasm)
   MetaNetX MNXR26675

7. heptosyltransferase I (LPS core synthesis) (HEPT1), EC 2.4.1.-
   ADP-L-glycero-D-manno-heptose + KDO(2)-lipid (A) → ADP + H+ + heptosyl-kdo2-lipidA  (cytoplasm)
   Genes: Proteus_vulgaris_NCTC13145__.RAST.CDS.1797
   MetaNetX MNXR2941

8. heptosyltransferase II (LPS core synthesis) (HEPT2), EC 2.4.1.-
   ADP-L-glycero-D-manno-heptose + heptosyl-kdo2-lipidA → ADP + H+ + heptosyl-heptosyl-kdo2-lipidA  (cytoplasm)
   Genes: Proteus_vulgaris_NCTC13145__.RAST.CDS.1796 or Proteus_vulgaris_NCTC13145__.RAST.CDS.1783 or Proteus_vulgaris_NCTC13145__.RAST.CDS.1798
   MetaNetX MNXR2942

9. LPS heptose kinase I (LPS core synthesis) (HEPK1), EC 2.7.1.166
   ATP + heptosyl-heptosyl-kdo2-lipidA → ADP + H+ + phospho-heptosyl-heptosyl-kdo2-lipidA  (cytoplasm)
   MetaNetX MNXR69227

10. heptosyltransferase III (LPS core synthesis) (HEPT3), EC 2.4.1.-
   ADP-L-glycero-D-manno-heptose + phospho-heptosyl-heptosyl-kdo2-lipidA → ADP + H+ + heptosyl-phospho-heptosyl-heptosyl-kdo2-lipidA  (cytoplasm)
   Genes: Proteus_vulgaris_NCTC13145__.RAST.CDS.1794
   MetaNetX MNXR83108

11. LPS heptose kinase II (LPS core synthesis) (HEPK2), EC 2.7.1.167
   ATP + heptosyl-phospho-heptosyl-heptosyl-kdo2-lipidA → ADP + H+ + phospho-heptosyl-phospho-heptosyl-heptosyl-kdo2-lipidA  (cytoplasm)
   MetaNetX MNXR69228

12. 3-deoxy-D-manno-octulosonic acid transferase III (LPS core biosynthesis) (MOAT3C), EC 2.4.99.12
   CMP-3-deoxy-D-manno-octulosonate + phospho-heptosyl-phospho-heptosyl-heptosyl-kdo2-lipidA → CMP + H+ + kdo-phospho-heptosyl-phospho-heptosyl-heptosyl-kdo2-lipidA  (cytoplasm)
   MetaNetX MNXR69478

13. rhamnosyltransferase I (LPS core biosynthesis) (RHAT1), EC 2.4.1.-
   dTDP-L-rhamnose + kdo-phospho-heptosyl-phospho-heptosyl-heptosyl-kdo2-lipidA → dTDP + H+ + inner core oligosaccharide lipid A (E coli)  (cytoplasm)
   MetaNetX MNXR94267

14. glucosyltransferase I (LPS core synthesis) (GLCTR1), EC 2.4.1.-
   inner core oligosaccharide lipid A (E coli) + UDPglucose → glucosyl-inner core oligosaccharide lipid A + H+ + UDP  (cytoplasm)
   Genes: Proteus_vulgaris_NCTC13145__.RAST.CDS.1793
   MetaNetX MNXR94192

15. galactosyltransferase I (LPS core synthesis) (GALT1), EC 2.4.1.-
   glucosyl-inner core oligosaccharide lipid A + UDPglucose → galactosyl-glucosyl-inner core oligosaccharide lipid A + H+ + UDP  (cytoplasm)
   MetaNetX MNXR69104

16. glucosyltransferase II (LPS core synthesis) (GLCTR2), EC 2.4.1.-
   galactosyl-glucosyl-inner core oligosaccharide lipid A + UDPglucose → glucosyl-galactosyl-glucosyl-inner core oligosaccharide lipid A + H+ + UDP  (cytoplasm)
   MetaNetX MNXR69158

17. glucosyltransferase III (LPS core synthesis) (GLCTR3), EC 2.4.1.-
   glucosyl-galactosyl-glucosyl-inner core oligosaccharide lipid A + UDPglucose → glucosyl-glucosyl-galactosyl-glucosyl-inner core oligosaccharide lipid A + H+ + UDP  (cytoplasm)
   MetaNetX MNXR69159

18. heptosyltransferase IV (LPS core synthesis) (HEPT4), EC 2.4.1.56
   ADP-L-glycero-D-manno-heptose + glucosyl-glucosyl-galactosyl-glucosyl-inner core oligosaccharide lipid A → ADP + core oligosaccharide lipid A + H+  (cytoplasm)
   MetaNetX MNXR83109

19. 3-deoxy-D-manno-octulosonic acid transferase (MOAT), EC 2.4.99.12
   CMP-3-deoxy-D-manno-octulosonate + 2,3,23-Tetrakis(beta-hydroxymyristoyl)-D-glucosaminyl-1,6-beta-D-glucosamine 1,4-bisphosphate → CMP + H+ + KDO-lipid IV(A)  (cytoplasm)
   Genes: Proteus_vulgaris_NCTC13145__.RAST.CDS.1791
   MetaNetX MNXR3619

20. sedoheptulose 7-phosphate isomerase (reversible) (S7PIr), EC 5.3.1.-
   Sedoheptulose 7-phosphate ⇌ D-Glycero-D-manno-heptose 7-phosphate  (cytoplasm)
   MetaNetX MNXR19002

21. D-glycero-D-manno-heptose 7-phosphate kinase (GMHEPK), EC 2.7.1.167, 2.7.7.70
   ATP + D-Glycero-D-manno-heptose 7-phosphate → ADP + D-Glycero-D-manno-heptose 1,7-bisphosphate + H+  (cytoplasm)
   MetaNetX MNXR58824

22. D-glycero-D-manno-heptose 1,7-bisphosphate phosphatase (GMHEPPA), EC 3.1.3.82, 3.1.3.83
   D-Glycero-D-manno-heptose 1,7-bisphosphate + H2O → D-Glycero-D-manno-heptose 1-phosphate + phosphate  (cytoplasm)
   Genes: Proteus_vulgaris_NCTC13145__.RAST.CDS.952
   MetaNetX MNXR2786

23. D-glycero-D-manno-hepose 1-phosphate adenyltransferase (GMHEPAT), EC 2.7.1.167, 2.7.7.70
   ATP + D-Glycero-D-manno-heptose 1-phosphate + H+ → ADP-D-glycero-D-manno-heptose + Diphosphate  (cytoplasm)
   MetaNetX MNXR74523

24. ADP-D-glycero-D-manno-heptose epimerase (AGMHE), EC 5.1.3.20
   ADP-D-glycero-D-manno-heptose → ADP-L-glycero-D-manno-heptose  (cytoplasm)
   Genes: Proteus_vulgaris_NCTC13145__.RAST.CDS.1799
   MetaNetX MNXR74422

25. dTDP-4-dehydrorhamnose reductase, reversible (TDPDRRr), EC 1.1.1.133
   dTDP-4-dehydro-6-deoxy-L-mannose(2-) + H+ + NADPH ⇌ dTDP-L-rhamnose + NADP+  (cytoplasm)
   MetaNetX MNXR69950

26. UDP-3-O-acetylglucosamine deacetylase (UHGADA), EC 3.5.1.108
   H2O + UDP-3-O-(3-hydroxytetradecanoyl)-N-acetylglucosamine → Acetate + UDP-3-O-(3-hydroxytetradecanoyl)-D-glucosamine  (cytoplasm)
   Genes: Proteus_vulgaris_NCTC13145__.RAST.CDS.714
   MetaNetX MNXR56025

27. UDP-3-O-(3-hydroxymyristoyl)glucosamine acyltransferase (U23GAAT), EC 2.3.1.191
   (R)-3-Hydroxytetradecanoyl-[acyl-carrier protein] + UDP-3-O-(3-hydroxytetradecanoyl)-D-glucosamine → acyl carrier protein + H+ + UDP-2,3-bis(3-hydroxytetradecanoyl)glucosamine  (cytoplasm)
   Genes: Proteus_vulgaris_NCTC13145__.RAST.CDS.970
   MetaNetX MNXR38093

28. Lipid A disaccaride synthase (LPADSS), EC 2.4.1.182
   2,3-Bis(3-hydroxytetradecanoyl)-beta-D-glucosaminyl 1-phosphate + UDP-2,3-bis(3-hydroxytetradecanoyl)glucosamine → H+ + Lipid A Disaccharide + UDP  (cytoplasm)
   Genes: Proteus_vulgaris_NCTC13145__.RAST.CDS.967
   MetaNetX MNXR55674

29. Tetraacyldisaccharide 4kinase (TDSK), EC 2.7.1.130
   ATP + Lipid A Disaccharide → ADP + H+ + 2,3,23-Tetrakis(beta-hydroxymyristoyl)-D-glucosaminyl-1,6-beta-D-glucosamine 1,4-bisphosphate  (cytoplasm)
   Genes: Proteus_vulgaris_NCTC13145__.RAST.CDS.330
   MetaNetX MNXR5010

30. UDP-sugar hydrolase (USHD), EC 3.6.1.45
   H2O + UDP-2,3-bis(3-hydroxytetradecanoyl)glucosamine → 2 H+ + 2,3-Bis(3-hydroxytetradecanoyl)-beta-D-glucosaminyl 1-phosphate + UMP  (cytoplasm)
   Genes: Proteus_vulgaris_NCTC13145__.RAST.CDS.842
   MetaNetX MNXR5314

Genes: Proteus_vulgaris_NCTC13145__.RAST.CDS.1799, Proteus_vulgaris_NCTC13145__.RAST.CDS.1791, Proteus_vulgaris_NCTC13145__.RAST.CDS.265, Proteus_vulgaris_NCTC13145__.RAST.CDS.3650, Proteus_vulgaris_NCTC13145__.RAST.CDS.3175, Proteus_vulgaris_NCTC13145__.RAST.CDS.1793, Proteus_vulgaris_NCTC13145__.RAST.CDS.952, Proteus_vulgaris_NCTC13145__.RAST.CDS.1797, Proteus_vulgaris_NCTC13145__.RAST.CDS.1796, Proteus_vulgaris_NCTC13145__.RAST.CDS.1783, Proteus_vulgaris_NCTC13145__.RAST.CDS.1798, Proteus_vulgaris_NCTC13145__.RAST.CDS.1794, Proteus_vulgaris_NCTC13145__.RAST.CDS.327, Proteus_vulgaris_NCTC13145__.RAST.CDS.2350, Proteus_vulgaris_NCTC13145__.RAST.CDS.3611, Proteus_vulgaris_NCTC13145__.RAST.CDS.967, Proteus_vulgaris_NCTC13145__.RAST.CDS.330, Proteus_vulgaris_NCTC13145__.RAST.CDS.970, Proteus_vulgaris_NCTC13145__.RAST.CDS.714, Proteus_vulgaris_NCTC13145__.RAST.CDS.842